Clusters of the STRING functional association network
Organism: Saccharomyces cerevisiae
Each line gives the genes, then the name.

MCO14, DPA10, SPH1, YMR230W-A, MRX15, CIM1 -> Mixed, incl. Protein Spa2/Sph1, and Phenylalanine metabolism
RPS9B, RPS25A, RPS4B, RPS0B, RPS16A, RPS28A -> Mixed, incl. RNA-binding S4 domain, and Ribosomal protein S25
MRX9, MGP12, MPM1, AIM24, AIM34 -> Mixed, incl. SAP domain superfamily, and Inner mitochondrial membrane organization
COQ1, COQ4, PAD1, FDC1, COQ8, COQ6, FMO1, COQ9, MCP2, COQ11, COQ5, COQ2, COQ10, COQ3, CAT5, CQD1 -> Quinone metabolic process, and Cinnamic acid metabolic process
COQ1, COQ4, COQ8, COQ6, COQ9, COQ11, COQ5, COQ2, COQ3, CAT5 -> Ubiquinone biosynthesis
COQ8, COQ6, COQ5, COQ3, CAT5 -> Upiquinone Q prenylation
CDC19, ACS1, GDH3, PYC2, PDB1, CIT2, IDP1, MDH3, GLT1, GDH2, ALT2, KGD2, SDH4, ARH1, ICL1, PDA1, LPD1, PYC1, PDX1, LSC2, KGD1, DAL7, SDH9, MAE1, MDH1, AAT1, SDH3, SDH1, PCK1, SDH2, AAT2, ALT1, SHH4, IDP2, ACO1, NIT3, FBP1, SHH3, IDP3, IDH1, LAT1, MLS1, FMP41, CIT1, MDH2, IDH2, LSC1, PYK2, GDH1, IRC15, FUM1, CIT3, ICL2, GLN1 -> Citrate cycle (TCA cycle), and Arginine biosynthesis
CDC19, ACS1, GDH3, PYC2, PDB1, CIT2, IDP1, MDH3, GLT1, GDH2, KGD2, ARH1, ICL1, PDA1, LPD1, PYC1, PDX1, LSC2, KGD1, DAL7, MAE1, MDH1, AAT1, PCK1, AAT2, IDP2, ACO1, NIT3, FBP1, IDP3, IDH1, LAT1, MLS1, CIT1, MDH2, IDH2, LSC1, PYK2, GDH1, IRC15, CIT3, ICL2, GLN1 -> TCA cycle, and Glutamate biosynthesis
CDC19, ACS1, GDH3, PYC2, CIT2, IDP1, MDH3, GLT1, GDH2, ARH1, ICL1, PYC1, DAL7, MAE1, MDH1, AAT1, PCK1, AAT2, IDP2, ACO1, NIT3, FBP1, IDP3, IDH1, MLS1, CIT1, MDH2, IDH2, PYK2, GDH1, CIT3, ICL2, GLN1 -> TCA cycle, and Glutamate biosynthesis
GDH3, CIT2, IDP1, MDH3, GLT1, GDH2, ARH1, MDH1, AAT1, AAT2, IDP2, ACO1, NIT3, IDP3, IDH1, MDH2, IDH2, GDH1, GLN1 -> Glutamate biosynthesis, and TCA cycle - detailed
CIT2, IDP1, MDH3, MDH1, AAT1, AAT2, IDP2, ACO1, IDP3, IDH1, MDH2, IDH2 -> Tricarboxylic acid metabolic process, and Malate dehydrogenase, type 1
IDP1, IDP2, ACO1, IDP3, IDH1, IDH2 -> Isocitrate metabolic process
CIT2, MDH3, MDH1, AAT1, AAT2, MDH2 -> Malate dehydrogenase, type 1, and Aspartate metabolic process
GDH3, GLT1, GDH2, ARH1, GDH1, GLN1 -> Oxidoreductase activity, acting on the CH-NH2 group of donors, NAD or NADP as acceptor, and Electron transport from NADPH to Ferredoxin
RPS8A, RPS6B, RPS16B, RPS11A, RPS24B, RPS21B, RPS27A, RPS28B, RPS25B, RPS29A, RPS17A, RPS7A, RPS30B -> Cytosolic small ribosomal subunit
CDC19, ACS1, PYC2, ICL1, PYC1, DAL7, MAE1, PCK1, FBP1, MLS1, CIT1, PYK2, CIT3, ICL2 -> Mixed, incl. Pyruvate kinase-like domain superfamily, and Acyltransferase activity, acyl groups converted into alkyl on transfer
CDC19, PYC2, PYC1, PCK1, FBP1 -> Pyruvate carboxylase, and Pyruvate kinase
ACS1, ICL1, MLS1, CIT1, CIT3 -> Citrate synthase, and ICL/PEPM domain
PDB1, KGD2, PDA1, LPD1, PDX1, LSC2, KGD1, LAT1, LSC1, IRC15 -> Pyruvate dehydrogenase complex, and Glutamate degradation III
PDB1, PDA1, LPD1, PDX1, LAT1 -> Pyruvate dehydrogenase complex
KGD2, LSC2, KGD1, LSC1, IRC15 -> Glutamate degradation III
ALT2, SDH4, SDH9, SDH3, SDH1, SDH2, ALT1, SHH4, SHH3, FUM1 -> Fumarate reductase complex, and Alanine metabolism
SDH9, SDH3, SDH2, SHH4, SHH3 -> Fumarate reductase complex
ACH1, ADH5, ADH7, AMD2, ALD5, ADH4, PDC6, PDC1, PDC5, ACS2, FMS1, ADH3, HFD1, ALD2, ADH2, ADH6, ADH1, ALD4, ALD6 -> Amino acid catabolic process to alcohol via Ehrlich pathway, and Acetate metabolic process
ADH5, ADH7, ADH4, PDC6, PDC1, PDC5, ADH3, HFD1, ADH2, ADH6, ADH1, ALD4 -> Amino acid catabolic process to alcohol via Ehrlich pathway, and Cinnamyl alcohol dehydrogenase-like
ADH5, ADH4, ADH3, ADH2, ADH1 -> Alcohol dehydrogenase (NAD+) activity
ADH7, PDC6, PDC1, PDC5, ADH6, ALD4 -> Pyruvate decarboxylase activity, and Cinnamyl alcohol dehydrogenase-like
TKL2, PGI1, GLK1, PGK1, SOL2, GPM2, PHO13, SOR2, TPI1, YDR248C, EMI2, HXK1, HXK2, NQM1, TDH3, XKS1, PFK1, SOL4, ENO1, GND2, GRE3, SOL3, ENO2, GND1, PFK26, SUC2, TDH1, RPE1, FBP26, TDH2, SOR1, FBA1, GPM1, XYL2, YLR345W, TAL1, NGK1, PFK2, ERR3, ZWF1, SOL1, GPM3, PFK27, RKI1, YOR283W, ERR1, ERR2, TKL1 -> Glycolysis, and Pentose-phosphate shunt
PGI1, GLK1, PGK1, GPM2, TPI1, EMI2, HXK1, HXK2, TDH3, PFK1, ENO1, ENO2, PFK26, SUC2, TDH1, FBP26, TDH2, FBA1, GPM1, YLR345W, NGK1, PFK2, ERR3, GPM3, PFK27, YOR283W, ERR1, ERR2 -> Glycolysis
PGK1, GPM2, TPI1, TDH3, ENO1, ENO2, TDH1, TDH2, FBA1, GPM1, GPM3, ERR1 -> Glycolysis
PGK1, TPI1, TDH3, TDH1, TDH2, FBA1 -> Glyceraldehyde-3-phosphate dehydrogenase, type I, and Gluconeogenesis
GPM2, ENO1, ENO2, GPM1, GPM3, ERR1 -> Phosphoglycerate mutase 1, and Enolase
PGI1, GLK1, EMI2, HXK1, HXK2, PFK1, PFK26, SUC2, FBP26, YLR345W, NGK1, PFK2, PFK27 -> Carbohydrate kinase activity
PGI1, EMI2, PFK1, PFK26, NGK1, PFK2 -> Phosphofructokinase, and Hexokinase
TKL2, SOL2, PHO13, SOR2, YDR248C, NQM1, XKS1, SOL4, GND2, GRE3, SOL3, GND1, RPE1, SOR1, XYL2, TAL1, ZWF1, SOL1, RKI1, TKL1 -> Pentose-phosphate shunt, and Hexitol catabolic process
TKL2, SOR2, NQM1, XKS1, GRE3, RPE1, SOR1, XYL2, TAL1, RKI1, TKL1 -> Pentose and glucuronate interconversions, and Transketolase or transaldolase activity
TKL2, NQM1, RPE1, TAL1, RKI1, TKL1 -> Pentose-phosphate shunt, non-oxidative branch, and Transketolase family
YDR248C, SOL4, GND2, SOL3, GND1, ZWF1 -> Pentose-phosphate shunt, oxidative branch
DAK2, GUT1, GUT2, DAK1, GCY1 -> Glycerol to glycerone phosphate metabolic process, and Triglyceride metabolism
NDE2, DLD1, DLD2, GLO2, HSP31, YEA6, DLD3, DSD1, GLO1, CYB2, NDE1, SNO4, GRE2, GLO4, HSP33, HSP32 -> Lactate metabolic process, and NADH dehydrogenase activity
